FMN biosynthesis in Flavobacterium fluviale

Class: Cofactor biosynthesis. Proteins placed by automatic annotation (unreviewed entries).

Sub-pathway: FMN from riboflavin (ATP route)
Step 1 of 1: riboflavin kinase (EC 2.7.1.26); FAD synthase (EC 2.7.7.2). Genes: HYN86_03660 (A0A344LPA2)
  riboflavin + ATP = FMN + ADP + H(+) [RHEA:14357]
  FMN + ATP + H(+) = FAD + diphosphate [RHEA:17237]
